Organism: Nocardia terrae. Proteins placed by automatic annotation (unreviewed entries).

Sub-pathway: D-fructose 6-phosphate from N-acetylneuraminate
Step 5 of 5: glucosamine-6-phosphate deaminase (EC 3.5.99.6). Genes: nagB (GPX89_12190, A0A7K1UUI1)
  alpha-D-glucosamine 6-phosphate + H2O = beta-D-fructose 6-phosphate + NH4(+) [RHEA:12172]

Pathway: N-acetylneuraminate degradation (amino-sugar metabolism) in Nocardia terrae.
